Alicycliphilus denitrificans I51
================================

Carbohydrate-active enzymes of this genome, by CAZy family (locus or protein name [GenBank protein]).
Taxonomy ID: 179636
Lineage: cellular organisms; Bacteria; Pseudomonadati; Pseudomonadota; Betaproteobacteria; Burkholderiales; Comamonadaceae; Alicycliphilus
Glycoside Hydrolases (GH) in 17 proteins; GlycosylTransferases (GT) in 30 proteins; Carbohydrate Esterases (CE) in 3 proteins; Carbohydrate-Binding Modules (CBM) in 5 proteins

GH3 (1): ALDI51_34340 (NagZ) [BCN40115.1]
GH15 (1): ALDI51_06500 [BCN37331.1]
GH19 (1): ALDI51_12640 [BCN37945.1]
GH23 (4): ALDI51_18930 [BCN38574.1]; ALDI51_06570 [BCN37338.1]; ALDI51_19320 [BCN38613.1]; ALDI51_10480 [BCN37729.1]
GH23+CBM50 (1): ALDI51_17970 [BCN38478.1]
GH73 (1): ALDI51_40970 (FlgJ) [BCN40778.1]
GH102 (1): ALDI51_44420 [BCN41123.1]
GH103 (2): ALDI51_20960 [BCN38777.1]; ALDI51_23750 [BCN39056.1]
GH135 (1): ALDI51_10030 [BCN37684.1]
GH166+CE21 (1): ALDI51_10100 (PelA) [BCN37691.1]
GHnc (3): ALDI51_31670 [BCN39848.1]; ALDI51_28310 [BCN39512.1]; ALDI51_17760 [BCN38457.1]
GT2 (7): ALDI51_34220 [BCN40103.1]; ALDI51_07470 [BCN37428.1]; ALDI51_40750 [BCN40756.1]; ALDI51_08000 [BCN37481.1]; ALDI51_02800 [BCN36961.1]; ALDI51_07120 [BCN37393.1]; ALDI51_05070 (DmT) [BCN37188.1]
GT2+GTnc (1): ALDI51_07110 [BCN37392.1]
GT4 (6): ALDI51_07910 [BCN37472.1]; ALDI51_34210 (BplH) [BCN40102.1]; ALDI51_07900 [BCN37471.1]; ALDI51_10050 (PelF) [BCN37686.1]; ALDI51_02790 [BCN36960.1]; ALDI51_07940 [BCN37475.1]
GT19 (1): ALDI51_16260 (LpxB) [BCN38307.1]
GT20 (1): ALDI51_06490 (OtsA) [BCN37330.1]
GT28 (1): ALDI51_39130 (MurG) [BCN40594.1]
GT30 (1): ALDI51_26430 (KdtA) [BCN39324.1]
GT51 (4): ALDI51_22220 [BCN38903.1]; ALDI51_34770 [BCN40158.1]; ALDI51_08960 [BCN37577.1]; ALDI51_38880 (MtgA) [BCN40569.1]
GT104 (1): ALDI51_29490 [BCN39630.1]
GT119 (2): ALDI51_39140 (FtsW) [BCN40595.1]; ALDI51_38790 (MrdB) [BCN40560.1]
GT121 (2): ALDI51_02780 [BCN36959.1]; ALDI51_07960 [BCN37477.1]
GTnc (2): ALDI51_07870 [BCN37468.1]; ALDI51_02810 [BCN36962.1]
CE4 (1): ALDI51_33700 [BCN40051.1]
CE11 (1): ALDI51_39000 (LpxC) [BCN40581.1]
CBM50 (4): ALDI51_06840 [BCN37365.1]; ALDI51_44770 [BCN41158.1]; ALDI51_35940 [BCN40275.1]; ALDI51_32980 [BCN39979.1]